β-caryophyllene biosynthesis

Organism: Oropetium thomaeum
Source: OthomaeumCyc enzyme list, placed on PMN pathways by enzyme name (computationally predicted pathway/genome database)

Steps:
1. (2E,6E)-farnesyl diphosphate => (-)-β-elemene + diphosphate (EC 4.2.3; RXN-8432)
   enzyme: beta-elemene synthase, encoded by Oropetium_20150105_27612, Oropetium_20150105_23338
2. (2E,6E)-farnesyl diphosphate => α-humulene + diphosphate (EC 4.2.3.104; RXN-8415)
   enzyme: alpha-humulene synthase, encoded by Oropetium_20150105_11130, Oropetium_20150105_27612, Oropetium_20150105_23338
3. (2E,6E)-farnesyl diphosphate => (-)-β-caryophyllene + diphosphate (EC 4.2.3.57; RXN-8414)
   enzyme: alpha-humulene synthase, encoded by Oropetium_20150105_11130, Oropetium_20150105_27612, Oropetium_20150105_23338
   enzyme: caryophyllene synthase, encoded by Oropetium_20150105_27613
   follows step 1

Genes (4): Oropetium_20150105_27612, Oropetium_20150105_23338, Oropetium_20150105_11130, Oropetium_20150105_27613

Identifier: PWY-6275
Pathway class: Sesquiterpenoid Biosynthesis
Linked pathways: (2E,6E)-farnesyl diphosphate -> trans, trans-farnesyl diphosphate biosynthesis
Evidence in the reference record: experimental
References: PMID 18574142

Summary (from the reference record of this pathway):
beta-caryophyllene is bicyclic sesquiterpenoid found in the essential oils of Cannabis sativa, Clove and rosemary. The beta-caryophyllene is the first dietary cannabinoid approved by FDA. It selectively binds to the cannabinoid receptor type 1 (CB1) and (CB2). It is used in the treatment regimens of inflamation, pain, osteoporosis and atheroscelerosis [PMID 18574142]. (E)-BCP is identified as a functional nonpsychoactive CB2 receptor ligand in foodstuff and as a macrocyclic antiinflammatory cannabinoid in Cannabis [PMID 18574142]. As a component of clove oil extracted from syzigium, used in herbal medicine to treat pain, it is shown to posses aneasthetic activity [PMID 11482764]. Since it is extensively used as a fragrance chemical in food and cosmetics, its allergen potential was evaluated and shown that it rapidly oxidizes upon exposure to air and the caryophyllene oxide can be a mild skin allergen [PMID 16226832]. The enzyme that catalyzes the cyclization of FPP to form beta-caryophyllene has been characterized from a number of plant species included maize where it has been shown that this trait was lost and regained during cycles of domestication [PMID 18296628].
